Adenosylcobalamin biosynthesis in Mucilaginibacter oryzae

Class: Cofactor biosynthesis. Proteins placed by automatic annotation (unreviewed entries).

Sub-pathway: adenosylcobalamin from cob(II)yrinate a,c-diamide
Step 2 of 7: corrinoid adenosyltransferase (EC 2.5.1.17). Genes: LX99_01895 (A0A316HIF6)
  2 cob(II)yrinate a,c diamide + reduced [electron-transfer flavoprotein] + 2 ATP = 2 adenosylcob(III)yrinate a,c-diamide + 2 triphosphate + oxidized [electron-transfer flavoprotein] + 3 H(+) [RHEA:11528]
  2 cob(II)alamin + reduced [electron-transfer flavoprotein] + 2 ATP = 2 adenosylcob(III)alamin + 2 triphosphate + oxidized [electron-transfer flavoprotein] + 3 H(+) [RHEA:28671]
